Regulon: Prupe.1G130300 targets
Species: Prunus persica
Database: PlantRegMap
Method: promoter motif matches that lie in conserved elements or pass the FunTFBS conservation filter

Targets with a functional binding site (FunTFBS) (38):
Prupe.1G316800, Prupe.1G320500, Prupe.1G388200, Prupe.1G425800, Prupe.1G504600, Prupe.1G522800, Prupe.1G548500, Prupe.1G572500, Prupe.1G582400, Prupe.2G154000, Prupe.3G014400, Prupe.3G030200, Prupe.3G037300, Prupe.3G085700, Prupe.3G170100, Prupe.3G269000, Prupe.4G040000, Prupe.4G124100, Prupe.4G124200, Prupe.5G048500, Prupe.5G114100, Prupe.5G175700, Prupe.5G188900, Prupe.6G018100, Prupe.6G092500,
Prupe.6G107700, Prupe.6G250900, Prupe.6G257100, Prupe.6G362000, Prupe.7G007500, Prupe.7G085300, Prupe.7G180200, Prupe.7G180300, Prupe.8G007900, Prupe.8G083600, Prupe.8G083700, Prupe.8G265300, Prupe.8G270700

Targets with a motif in a conserved element (156):
Prupe.6G227600 Prupe.4G051200 Prupe.5G009100 Prupe.1G560100 Prupe.3G087300 Prupe.1G378600 Prupe.1G078100 Prupe.5G198000 Prupe.5G004100 Prupe.3G255600 Prupe.8G198900 Prupe.6G148600 Prupe.7G246800 Prupe.3G147100 Prupe.2G057300 Prupe.1G424500 Prupe.5G185700 Prupe.1G478200 Prupe.4G051800 Prupe.4G220500 Prupe.1G381800 Prupe.2G319100 Prupe.2G217900 Prupe.5G180200 Prupe.8G178300
Prupe.2G072800 Prupe.3G278200 Prupe.4G271000 Prupe.1G529700 Prupe.7G257400 Prupe.2G280700 Prupe.1G479200 Prupe.6G322000 Prupe.3G002700 Prupe.3G281400 Prupe.5G110200 Prupe.1G417900 Prupe.4G182900 Prupe.4G137900 Prupe.7G111000 Prupe.1G478100 Prupe.6G236800 Prupe.8G268800 Prupe.7G109100 Prupe.4G043700 Prupe.4G211600 Prupe.2G318300 Prupe.3G042800 Prupe.6G337600 Prupe.3G087200
Prupe.5G215000 Prupe.2G214000 Prupe.1G479100 Prupe.6G339800 Prupe.3G198800 Prupe.8G247200 Prupe.8G216500 Prupe.2G119000 Prupe.1G220900 Prupe.4G053400 Prupe.5G026500 Prupe.1G377500 Prupe.8G082400 Prupe.6G325400 Prupe.2G235500 Prupe.7G121700 Prupe.3G187000 Prupe.5G233800 Prupe.5G243300 Prupe.6G213200 Prupe.1G085700 Prupe.7G133200 Prupe.6G337800 Prupe.1G368300 Prupe.1G530300
Prupe.7G140600 Prupe.6G249100 Prupe.1G529600 Prupe.7G006000 Prupe.5G151700 Prupe.6G097500 Prupe.1G058300 Prupe.8G224600 Prupe.2G311800 Prupe.7G252100 Prupe.5G184300 Prupe.4G197600 Prupe.6G220900 Prupe.1G444200 Prupe.3G149200 Prupe.1G144200 Prupe.1G366600 Prupe.1G082800 Prupe.7G039400 Prupe.4G202200 Prupe.3G228500 Prupe.1G117900 Prupe.8G183300 Prupe.2G258400 Prupe.2G073100
Prupe.2G136600 Prupe.1G395300 Prupe.6G192800 Prupe.6G050500 Prupe.4G023000 Prupe.8G199000 Prupe.6G272900 Prupe.1G240100 Prupe.7G068100 Prupe.7G166500 Prupe.3G235900 Prupe.1G366500 Prupe.8G191200 Prupe.6G235200 Prupe.6G245200 Prupe.1G283300 Prupe.4G047100 Prupe.8G250500 Prupe.6G245100 Prupe.7G039300 Prupe.5G151800 Prupe.5G202100 Prupe.5G143700 Prupe.1G421300 Prupe.8G026900
Prupe.1G110200 Prupe.6G285800 Prupe.1G542600 Prupe.2G216800 Prupe.3G114400 Prupe.6G049800 Prupe.1G546000 Prupe.1G303100 Prupe.2G252500 Prupe.2G218400 Prupe.2G003200 Prupe.1G528400 Prupe.8G119100 Prupe.1G481500 Prupe.4G029600 Prupe.3G122300 Prupe.2G057400 Prupe.4G068500 Prupe.5G007600 Prupe.3G195900 Prupe.1G062300 Prupe.3G313500 Prupe.7G191500 Prupe.3G302500 Prupe.7G223300
Prupe.7G145400 Prupe.8G043500 Prupe.7G097300 Prupe.8G018000 Prupe.4G285400 Prupe.1G009500
